MapMan bin: Chromatin organisation > DNA methylation > RNA-independent DNA methylation > ASI1-AIPP1-EDM2 chromatin silencing regulator complex
Species: Secale cereale
Database: MapMan bin assignment (PLAZA 5.0)
Identifier: 12.5.2.5
Parent bin: Chromatin organisation > DNA methylation > RNA-independent DNA methylation
Child terms with annotated genes: Chromatin organisation > DNA methylation > RNA-independent DNA methylation > ASI1-AIPP1-EDM2 chromatin silencing regulator complex > component ASI1/IBM2 (1); Chromatin organisation > DNA methylation > RNA-independent DNA methylation > ASI1-AIPP1-EDM2 chromatin silencing regulator complex > component AIPP1/EDM3 (7); Chromatin organisation > DNA methylation > RNA-independent DNA methylation > ASI1-AIPP1-EDM2 chromatin silencing regulator complex > component EDM2 (2)

Chromatin organisation > DNA methylation > RNA-independent DNA methylation > ASI1-AIPP1-EDM2 chromatin silencing regulator complex > component ASI1/IBM2 (1):
- GWHGASIY007333

Chromatin organisation > DNA methylation > RNA-independent DNA methylation > ASI1-AIPP1-EDM2 chromatin silencing regulator complex > component AIPP1/EDM3 (7):
GWHGASIY008935 GWHGASIY012132 GWHGASIY034425 GWHGASIY036825 GWHGASIY008889 GWHGASIY018285 GWHGASIY008933

Chromatin organisation > DNA methylation > RNA-independent DNA methylation > ASI1-AIPP1-EDM2 chromatin silencing regulator complex > component EDM2 (2):
GWHGASIY025773, GWHGASIY020360
